A KEGG organism pathway
Organism: Cimex lectularius (bed bug) (Eukaryotes > Animals > Insects > other Insecta)
Projected from a reference pathway through KEGG orthologs, so not all of it need apply to this organism.

[Reactions]
1-Methylxanthine => 1-Methyluric acid. 1-Methylxanthine + H2O + Oxygen <=> 1-Methyluric acid + Hydrogen peroxide (R07942, EC 1.17.3.2). Catalysed by xanthine dehydrogenase/oxidase: 106669697, 106669696, 106667598, 106667714, 106667742.
1,7-Dimethylxanthine => 1,7-Dimethyluric acid. 1,7-Dimethylxanthine + Oxygen + H2O <=> 1,7-Dimethyluric acid + Hydrogen peroxide (R07977, EC 1.17.3.2). Catalysed by xanthine dehydrogenase/oxidase: 106669697, 106669696, 106667598, 106667714, 106667742.
Theobromine => 3,7-Dimethyluric acid. Theobromine + H2O + Oxygen <=> 3,7-Dimethyluric acid + Hydrogen peroxide (R07978, EC 1.17.3.2). Catalysed by xanthine dehydrogenase/oxidase: 106669697, 106669696, 106667598, 106667714, 106667742.
7-Methylxanthine => 7-Methyluric acid. 7-Methylxanthine + Oxygen + H2O <=> 7-Methyluric acid + Hydrogen peroxide (R07979, EC 1.17.3.2). Catalysed by xanthine dehydrogenase/oxidase: 106669697, 106669696, 106667598, 106667714, 106667742.

Name of this pathway: Caffeine metabolism - Cimex lectularius (bed bug)
KEGG pathway clec00232
Class: Metabolism > Biosynthesis of other secondary metabolites
